RNA biosynthesis > rRNA biogenesis > NOF1 control factor
Ostreococcus lucimarinus, MapMan bin assignment (Mercator4 X4, Ensembl Plants 39)

Identifier: 15.6.3
Parent bin: RNA biosynthesis > rRNA biogenesis

Genes assigned to this bin (1):
- OSTLU_40506 (hypothetical protein)
